Gut microbiome atlas model msp_0895: Aminobenzoate degradation
Organism: Acetobacter sp. CAG:977 (metagenomic species pangenome msp_0895)
3 reactions.
The model file names no subsystems; reactions are grouped by the subsystem or pathway that their identifiers have in BiGG, VMH, KEGG or MetaCyc, so a group may be only a fragment of its pathway.

1. Benzoyl phosphate phosphohydrolase (rxn01034), EC 3.6.1.7
   H2O + Benzoyl phosphate → Phosphate + 2 H+ + Benzoate  (cytosol)

2. 4-Nitrophenyl phosphate phosphohydrolase (rxn02166), EC 3.1.3.1, 3.1.3.2, 3.1.3.41
   H2O + 4-Nitrophenyl phosphate → Phosphate + H+ + PNP  (cytosol)

3. NADPH:p-benzoquinone oxidoreductase (rxn03558), EC 1.6.5.6, 1.6.5.2
   NADPH + H+ + Chinone → NADP + Quinol  (cytosol)